# RNA biosynthesis > RNA polymerase II-dependent transcription > transcription initiation > SNAP snRNA transcription factor complex > component SNAPC1

Organism: Petunia axillaris
Source: MapMan bin assignment (PLAZA 5.0)

Genes assigned to this bin (1):
- Peaxi162Scf00088g01332

Identifier: 15.3.3.7.1
Parent bin: RNA biosynthesis > RNA polymerase II-dependent transcription > transcription initiation > SNAP snRNA transcription factor complex
